ecModel_batch_curated (Yeast-Species-GEMs, ec_Naumovozyma_castellii_GEM): Fatty acid metabolism
Organism: Naumovozyma castellii
141 reactions and 19 genes.

- 3-oxooctadecanoyl-CoA + CoA -> acetyl-CoA + palmitoyl-CoA in the peroxisome. acetyl-CoA C-acyltransferase (palmitoyl-CoA) (EC 2.3.1.16), encoded by Naumovozyma_castellii@Seq_3382.
- oxygen + palmitoyl-CoA -> hexadec-2-enoyl-CoA + hydrogen peroxide in the peroxisome. acyl-CoA oxidase (hexadecanoyl-CoA) (EC 1.3.3.6), encoded by G0VF68_NAUCC.
- AMP + diphosphate + palmitoyl-CoA -> ATP + CoA + palmitate in the peroxisome. fatty-acid--CoA ligase (hexadecanoate) (reversible) (EC 6.2.1.3), encoded by G0VFK7_NAUCC.
- ATP + CoA + palmitate -> AMP + diphosphate + palmitoyl-CoA in the peroxisome. fatty-acid--CoA ligase (hexadecanoate) (EC 6.2.1.3), encoded by G0VFK7_NAUCC.
- 3-oxohexacosanoyl-CoA + CoA -> acetyl-CoA + tetracosanoyl-CoA in the peroxisome. acetyl-CoA C-acyltransferase (tetracosanoyl-CoA) (EC 2.3.1.16), encoded by Naumovozyma_castellii@Seq_3382.
- oxygen + tetracosanoyl-CoA -> hydrogen peroxide + trans-tetracos-2-enoyl-CoA in the peroxisome. acyl-CoA oxidase (tetracosanoyl-CoA) (EC 1.3.3.6), encoded by G0VF68_NAUCC.
- 3-oxopalmitoyl-CoA + CoA -> acetyl-CoA + myristoyl-CoA in the peroxisome. acetyl-CoA C-acyltransferase (myristoyl-CoA) (EC 2.3.1.16), encoded by Naumovozyma_castellii@Seq_3382.
- myristoyl-CoA + oxygen -> hydrogen peroxide + trans-tetradec-2-enoyl-CoA in the peroxisome. acyl-CoA oxidase (tetradecanoyl-CoA) (EC 1.3.3.6), encoded by G0VF68_NAUCC.
- AMP + diphosphate + myristoyl-CoA -> ATP + CoA + myristate in the peroxisome. fatty-acid--CoA ligase (tetradecanoate) (reversible) (EC 6.2.1.3), encoded by G0VFK7_NAUCC.
- ATP + CoA + myristate -> AMP + diphosphate + myristoyl-CoA in the peroxisome. fatty-acid--CoA ligase (tetradecanoate) (EC 6.2.1.3), encoded by G0VFK7_NAUCC.
- 3-oxotetradecanoyl-CoA + CoA -> acetyl-CoA + lauroyl-CoA in the peroxisome. acetyl-CoA C-acyltransferase (lauroyl-CoA) (EC 2.3.1.16), encoded by Naumovozyma_castellii@Seq_3382.
- lauroyl-CoA + oxygen -> hydrogen peroxide + trans-dodec-2-enoyl-CoA in the peroxisome. acyl-CoA oxidase (dodecanoyl-CoA) (EC 1.3.3.6), encoded by G0VF68_NAUCC.
- AMP + diphosphate + lauroyl-CoA -> ATP + CoA + laurate in the peroxisome. fatty-acid--CoA ligase (dodecanoate) (reversible) (EC 6.2.1.3), encoded by G0VFK7_NAUCC.
- ATP + CoA + laurate -> AMP + diphosphate + lauroyl-CoA in the peroxisome. fatty-acid--CoA ligase (dodecanoate) (EC 6.2.1.3), encoded by G0VFK7_NAUCC.
- 3-oxodecanoyl-CoA + CoA -> acetyl-CoA + octanoyl-CoA in the peroxisome. acetyl-CoA C-acyltransferase (octanoyl-CoA) (EC 2.3.1.16), encoded by Naumovozyma_castellii@Seq_3382.
- octanoyl-CoA + oxygen -> hydrogen peroxide + trans-oct-2-enoyl-CoA in the peroxisome. acyl-CoA oxidase (octanoyl-CoA) (EC 1.3.3.6), encoded by G0VF68_NAUCC.
- AMP + diphosphate + octanoyl-CoA -> ATP + CoA + octanoate in the peroxisome. fatty-acid--CoA ligase (octanoate) (reversible) (EC 6.2.1.3), encoded by G0VFK7_NAUCC.
- ATP + CoA + octanoate -> AMP + diphosphate + octanoyl-CoA in the peroxisome. fatty-acid--CoA ligase (octanoate) (EC 6.2.1.3), encoded by G0VFK7_NAUCC.
- 3-oxolauroyl-CoA + CoA -> acetyl-CoA + decanoyl-CoA in the peroxisome. acetyl-CoA C-acyltransferase (decanoyl-CoA) (EC 2.3.1.16), encoded by Naumovozyma_castellii@Seq_3382.
- decanoyl-CoA + oxygen -> hydrogen peroxide + trans-dec-2-enoyl-CoA in the peroxisome. acyl-CoA oxidase (decanoyl-CoA) (EC 1.3.3.6), encoded by G0VF68_NAUCC.
- AMP + decanoyl-CoA + diphosphate -> ATP + CoA + decanoate in the peroxisome. fatty-acid--CoA ligase (decanoate) (reversible) (EC 6.2.1.3), encoded by G0VFK7_NAUCC.
- ATP + CoA + decanoate -> AMP + decanoyl-CoA + diphosphate in the peroxisome. fatty-acid--CoA ligase (decanoate) (EC 6.2.1.3), encoded by G0VFK7_NAUCC.
- hexacosanoyl-CoA + oxygen -> hydrogen peroxide + trans-hexacos-2-enoyl-CoA in the peroxisome. acyl-CoA oxidase (hexacosanoyl-CoA) (EC 1.3.3.6), encoded by G0VF68_NAUCC.
- H+ + NADPH + acetoacetyl-ACP -> NADP(+) + 3-hydroxybutanoyl-ACP in the mitochondrion. 3-oxoacyl-ACP reductase (3-hydroxybutanoyl-ACP) (EC 1.1.1.100), encoded by G0VJC7_NAUCC.
- H+ + NADPH + 3-oxo-hexanoyl-ACP -> NADP(+) + 3-hydroxyhexanoyl-ACP in the mitochondrion. 3-oxoacyl-ACP reductase (3-hydroxyhexanoyl-ACP) (EC 1.1.1.100), encoded by G0VJC7_NAUCC.
- H+ + NADPH + 3-oxo-octanoyl-ACP -> NADP(+) + 3-hydroxyoctanoyl-ACP in the mitochondrion. 3-oxoacyl-ACP reductase (3-hydroxyoctanoyl-ACP) (EC 1.1.1.100), encoded by G0VJC7_NAUCC.
- H+ + NADPH + trans-but-2-enoyl-ACP -> NADP(+) + butanoyl-ACP in the mitochondrion. enoyl-ACP reductase (butanoyl-ACP) (EC 1.3.1.104), encoded by G0V7Y8_NAUCC.
- H+ + NADPH + trans-hex-2-enoyl-ACP -> NADP(+) + hexanoyl-ACP in the mitochondrion. enoyl-ACP reductase (hexanoyl-ACP) (EC 1.3.1.104), encoded by G0V7Y8_NAUCC.
- H+ + NADPH + trans-oct-2-enoyl-ACP -> NADP(+) + octanoyl-ACP in the mitochondrion. enoyl-ACP reductase (octanoyl-ACP) (EC 1.3.1.104), encoded by G0V7Y8_NAUCC.
- CoA + acetoacetyl-CoA -> 2 acetyl-CoA in the peroxisome. acetyl-CoA C-acyltransferase (acetyl-CoA) (EC 2.3.1.16), encoded by Naumovozyma_castellii@Seq_3382.
- CoA + 3-oxohexanoyl-CoA -> acetyl-CoA + butanoyl-CoA in the peroxisome. acetyl-CoA C-acyltransferase (butanoyl-CoA) (EC 2.3.1.16), encoded by Naumovozyma_castellii@Seq_3382.
- oxygen + butanoyl-CoA -> hydrogen peroxide + but-2-enoyl-CoA in the peroxisome. acyl-CoA oxidase (butanoyl-CoA) (EC 1.3.3.6), encoded by G0VF68_NAUCC.
- CoA + 3-oxooctanoyl-CoA -> acetyl-CoA + hexanoyl-CoA in the peroxisome. acetyl-CoA C-acyltransferase (hexanoyl-CoA) (EC 2.3.1.16), encoded by Naumovozyma_castellii@Seq_3382.
- oxygen + hexanoyl-CoA -> hydrogen peroxide + trans-hex-2-enoyl-CoA in the peroxisome. acyl-CoA oxidase (hexanoyl-CoA) (EC 1.3.3.6), encoded by G0VF68_NAUCC.
- CoA + 3-oxoicosanoyl-CoA -> acetyl-CoA + stearoyl-CoA in the peroxisome. acetyl-CoA C-acyltransferase (stearoyl-CoA) (EC 2.3.1.16), encoded by Naumovozyma_castellii@Seq_3382.
- oxygen + stearoyl-CoA -> hydrogen peroxide + trans-octadec-2-enoyl-CoA in the peroxisome. acyl-CoA oxidase (octadecanoyl-CoA) (EC 1.3.3.6), encoded by G0VF68_NAUCC.
- AMP + diphosphate + stearoyl-CoA -> ATP + CoA + stearate in the peroxisome. fatty-acid--CoA ligase (octadecanoate), peroxisome (reversible) (EC 6.2.1.3), encoded by G0VFK7_NAUCC.
- ATP + CoA + stearate -> AMP + diphosphate + stearoyl-CoA in the peroxisome. fatty-acid--CoA ligase (octadecanoate), peroxisome (EC 6.2.1.3), encoded by G0VFK7_NAUCC.
- CoA + 3-oxodocosanoyl-CoA -> acetyl-CoA + icosanoyl-CoA in the peroxisome. acetyl-CoA C-acyltransferase (icosanoyl-CoA) (EC 2.3.1.16), encoded by Naumovozyma_castellii@Seq_3382.
- oxygen + icosanoyl-CoA -> hydrogen peroxide + trans-icos-2-enoyl-CoA in the peroxisome. acyl-CoA oxidase (icosanoyl-CoA) (EC 1.3.3.6), encoded by G0VF68_NAUCC.
- CoA + 3-oxotetracosanoyl-CoA -> acetyl-CoA + docosanoyl-CoA in the peroxisome. acetyl-CoA C-acyltransferase (docosanoyl-CoA) (EC 2.3.1.16), encoded by Naumovozyma_castellii@Seq_3382.
- oxygen + docosanoyl-CoA -> hydrogen peroxide + trans-docos-2-enoyl-CoA in the peroxisome. acyl-CoA oxidase (docosanoyl-CoA) (EC 1.3.3.6), encoded by G0VF68_NAUCC.
- CoA + 3-oxo-cis-hexadec-9-enoyl-CoA -> acetyl-CoA + cis-tetradec-7-enoyl-CoA in the peroxisome. acetyl-CoA C-acyltransferase (cis-tetradec-7-enoyl-CoA) (EC 2.3.1.16), encoded by Naumovozyma_castellii@Seq_3382.
- oxygen + cis-tetradec-7-enoyl-CoA -> hydrogen peroxide + trans-2,cis-7-tetradecadienoyl-CoA in the peroxisome. acyl-CoA oxidase (cis-tetradec-7-enoyl-CoA) (EC 1.3.3.6), encoded by G0VF68_NAUCC.
- CoA + 3-oxo-cis-tetradec-7-enoyl-CoA -> acetyl-CoA + cis-dodec-5-enoyl-CoA in the peroxisome. acetyl-CoA C-acyltransferase (cis-dodec-5-enoyl-CoA) (EC 2.3.1.16), encoded by Naumovozyma_castellii@Seq_3382.
- oxygen + cis-dodec-5-enoyl-CoA -> hydrogen peroxide + trans-2,cis-5-dodecadienoyl-CoA in the peroxisome. acyl-CoA oxidase (cis-dodec-5-enoyl-CoA) (EC 1.3.3.6), encoded by G0VF68_NAUCC.
- CoA + 3-oxo-cis-dodec-5-enoyl-CoA -> acetyl-CoA + cis-dec-3-enoyl-CoA in the peroxisome. acetyl-CoA C-acyltransferase (cis-dec-3-enoyl-CoA) (EC 2.3.1.16), encoded by Naumovozyma_castellii@Seq_3382.
- CoA + 3-oxo-cis-octadec-9-enoyl-CoA -> acetyl-CoA + cis-hexadec-7-enoyl-CoA in the peroxisome. acetyl-CoA C-acyltransferase (cis-hexadec-7-enoyl-CoA) (EC 2.3.1.16), encoded by Naumovozyma_castellii@Seq_3382.
- oxygen + cis-hexadec-7-enoyl-CoA -> hydrogen peroxide + trans-2,cis-7-hexadecadienoyl-CoA in the peroxisome. acyl-CoA oxidase (cis-hexadec-7-enoyl-CoA) (EC 1.3.3.6), encoded by G0VF68_NAUCC.
- CoA + 3-oxo-cis-hexadec-7-enoyl-CoA -> acetyl-CoA + cis-tetradec-5-enoyl-CoA in the peroxisome. acetyl-CoA C-acyltransferase (cis-tetradec-5-enoyl-CoA) (EC 2.3.1.16), encoded by Naumovozyma_castellii@Seq_3382.
- oxygen + cis-tetradec-5-enoyl-CoA -> hydrogen peroxide + trans-2,cis-5-tetradecadienoyl-CoA in the peroxisome. acyl-CoA oxidase (cis-tetradec-5-enoyl-CoA) (EC 1.3.3.6), encoded by G0VF68_NAUCC.
- CoA + 3-oxo-cis-tetradec-5-enoyl-CoA -> acetyl-CoA + cis-dodec-3-enoyl-CoA in the peroxisome. acetyl-CoA C-acyltransferase (cis-dodec-3-enoyl-CoA) (EC 2.3.1.16), encoded by Naumovozyma_castellii@Seq_3382.
- 2 acetyl-CoA -> acetoacetyl-CoA + CoA in the cytoplasm. acetyl-CoA C-acetyltransferase (EC 2.3.1.9), encoded by G0VCN0_NAUCC.
- acetoacetyl-CoA + CoA -> 2 acetyl-CoA in the cytoplasm. acetyl-CoA C-acetyltransferase (reversible) (EC 2.3.1.9), encoded by G0VCN0_NAUCC.
- acetyl-CoA + ATP + bicarbonate -> ADP + H+ + malonyl-CoA + phosphate in the cytoplasm. acetyl-CoA carboxylase, reaction (EC 6.3.4.14), encoded by G0V900_NAUCC and NCAS0D04380.
- acetyl-CoA + 21 H+ + 7 malonyl-CoA + 14 NADPH + 2.3148e-06 prot_G0VHX9 + 2.3148e-06 prot_G0VKV9 -> 7 CO2 + 7 CoA + 7 H2O + 14 NADP(+) + palmitoyl-CoA in the cytoplasm. fatty-acyl-CoA synthase (n-C16:0CoA) (No1), encoded by G0VKV9_NAUCC and G0VHX9_NAUCC.
- acetyl-CoA + 24 H+ + 8 malonyl-CoA + 16 NADPH + 2.3148e-06 prot_G0VHX9 + 2.3148e-06 prot_G0VKV9 -> 8 CO2 + 8 CoA + 8 H2O + 16 NADP(+) + stearoyl-CoA in the cytoplasm. fatty-acyl-CoA synthase (n-C18:0CoA) (No1), encoded by G0VKV9_NAUCC and G0VHX9_NAUCC.
- 2 acetyl-CoA -> acetoacetyl-CoA + CoA in the mitochondrion. acetyl-CoA C-acetyltransferase (EC 2.3.1.9), encoded by G0VCN0_NAUCC.
- acetoacetyl-CoA + CoA -> 2 acetyl-CoA in the mitochondrion. acetyl-CoA C-acetyltransferase (reversible) (EC 2.3.1.9), encoded by G0VCN0_NAUCC.
- acetyl-CoA + ATP + bicarbonate -> ADP + H+ + malonyl-CoA + phosphate in the mitochondrion. acetyl-Coa carboxylase (EC 6.3.4.14, 6.4.1.2), encoded by NCAS0D04380.
- H+ + NADPH + trans-tetradec-2-enoyl-CoA -> myristoyl-CoA + NADP(+) in the endoplasmic reticulum membrane. trans-2-enoyl-CoA reductase (n-C14:0CoA) (EC 1.3.1.93), encoded by G0VK22_NAUCC.
- myristoyl-CoA + AMP + diphosphate -> CoA + ATP + myristate in the endoplasmic reticulum membrane. fatty-acid--CoA ligase (tetradecanoate), ER membrane (reversible) (EC 6.2.1.3), encoded by Naumovozyma_castellii@Seq_2003 or G0VC53_NAUCC.
- CoA + ATP + myristate -> myristoyl-CoA + AMP + diphosphate in the endoplasmic reticulum membrane. fatty-acid--CoA ligase (tetradecanoate), ER membrane (EC 6.2.1.3), encoded by Naumovozyma_castellii@Seq_2003 or G0VC53_NAUCC.
- H+ + NADPH + trans-hexadec-2-enoyl-CoA -> palmitoyl-CoA + NADP(+) in the endoplasmic reticulum membrane. trans-2-enoyl-CoA reductase (n-C16:0CoA) (EC 1.3.1.93), encoded by G0VK22_NAUCC.
- palmitoyl-CoA + AMP + diphosphate -> CoA + ATP + palmitate in the endoplasmic reticulum membrane. fatty-acid--CoA ligase (hexadecanoate), ER membrane (reversible) (EC 6.2.1.3), encoded by Naumovozyma_castellii@Seq_2003 or G0VC53_NAUCC.
- CoA + ATP + palmitate -> palmitoyl-CoA + AMP + diphosphate in the endoplasmic reticulum membrane. fatty-acid--CoA ligase (hexadecanoate), ER membrane (EC 6.2.1.3), encoded by Naumovozyma_castellii@Seq_2003 or G0VC53_NAUCC.
- malonyl-CoA [endoplasmic reticulum membrane] + H+ [endoplasmic reticulum membrane] + palmitoyl-CoA [endoplasmic reticulum membrane] + 3.8052e-05 prot_G0VAQ8 [cytoplasm] -> CO2 [endoplasmic reticulum membrane] + CoA [endoplasmic reticulum membrane] + 3-oxooctadecanoyl-CoA [endoplasmic reticulum membrane]. elongase II (3-oxooctadecanoyl-CoA) (No1), encoded by G0VAQ8_NAUCC.
- H+ [endoplasmic reticulum membrane] + palmitoyl-CoA [endoplasmic reticulum membrane] + oxygen [endoplasmic reticulum membrane] + NADH [endoplasmic reticulum membrane] + 0.00055556 prot_G0VEB5 [cytoplasm] -> 2 H2O [endoplasmic reticulum membrane] + palmitoleoyl-CoA(4-) [endoplasmic reticulum membrane] + NAD [endoplasmic reticulum membrane]. palmitoyl-CoA desaturase (n-C16:0CoA -> n-C16:1CoA), ER membrane (No1), encoded by G0VEB5_NAUCC.
- palmitoleoyl-CoA(4-) + AMP + diphosphate -> CoA + ATP + palmitoleate in the endoplasmic reticulum membrane. fatty-acid--CoA ligase (hexadecenoate), ER membrane (reversible) (EC 6.2.1.3), encoded by Naumovozyma_castellii@Seq_2003 or G0VC53_NAUCC.
- CoA + ATP + palmitoleate -> palmitoleoyl-CoA(4-) + AMP + diphosphate in the endoplasmic reticulum membrane. fatty-acid--CoA ligase (hexadecenoate), ER membrane (EC 6.2.1.3), encoded by Naumovozyma_castellii@Seq_2003 or G0VC53_NAUCC.
- H+ + NADPH + trans-octadec-2-enoyl-CoA -> stearoyl-CoA + NADP(+) in the endoplasmic reticulum membrane. trans-2-enoyl-CoA reductase (n-C18:0CoA) (EC 1.3.1.93), encoded by G0VK22_NAUCC.
- stearoyl-CoA + AMP + diphosphate -> CoA + ATP + stearate in the endoplasmic reticulum membrane. fatty-acid--CoA ligase (octadecanoate), ER membrane (reversible) (EC 6.2.1.3), encoded by Naumovozyma_castellii@Seq_2003 or G0VC53_NAUCC.
- CoA + ATP + stearate -> stearoyl-CoA + AMP + diphosphate in the endoplasmic reticulum membrane. fatty-acid--CoA ligase (octadecanoate), ER membrane (EC 6.2.1.3), encoded by Naumovozyma_castellii@Seq_2003 or G0VC53_NAUCC.
- malonyl-CoA + H+ + stearoyl-CoA -> pmet_r_2157 in the endoplasmic reticulum membrane. elongase II or III (3-oxoicosanoyl-CoA) (arm), encoded by NCAS0A02340 or NCAS0J01280 or G0VKE7_NAUCC or G0VAQ8_NAUCC.
- pmet_r_2157 [endoplasmic reticulum membrane] + 3.8052e-05 prot_G0V5Q4 [cytoplasm] -> CO2 [endoplasmic reticulum membrane] + CoA [endoplasmic reticulum membrane] + 3-oxoicosanoyl-CoA [endoplasmic reticulum membrane]. elongase II or III (3-oxoicosanoyl-CoA) (No1), encoded by NCAS0A02340.
- pmet_r_2157 [endoplasmic reticulum membrane] + 3.8052e-05 prot_G0VKR9 [cytoplasm] -> CO2 [endoplasmic reticulum membrane] + CoA [endoplasmic reticulum membrane] + 3-oxoicosanoyl-CoA [endoplasmic reticulum membrane]. elongase II or III (3-oxoicosanoyl-CoA) (No2), encoded by NCAS0J01280.
- pmet_r_2157 [endoplasmic reticulum membrane] + 3.8052e-05 prot_G0VKE7 [cytoplasm] -> CO2 [endoplasmic reticulum membrane] + CoA [endoplasmic reticulum membrane] + 3-oxoicosanoyl-CoA [endoplasmic reticulum membrane]. elongase II or III (3-oxoicosanoyl-CoA) (No3), encoded by G0VKE7_NAUCC.
- 3.8052e-05 prot_G0VAQ8 [cytoplasm] + pmet_r_2157 [endoplasmic reticulum membrane] -> CO2 [endoplasmic reticulum membrane] + CoA [endoplasmic reticulum membrane] + 3-oxoicosanoyl-CoA [endoplasmic reticulum membrane]. elongase II or III (3-oxoicosanoyl-CoA) (No4), encoded by G0VAQ8_NAUCC.
- H+ [endoplasmic reticulum membrane] + stearoyl-CoA [endoplasmic reticulum membrane] + oxygen [endoplasmic reticulum membrane] + NADH [endoplasmic reticulum membrane] + 0.00079365 prot_G0VEB5 [cytoplasm] -> 2 H2O [endoplasmic reticulum membrane] + NAD [endoplasmic reticulum membrane] + oleoyl-CoA [endoplasmic reticulum membrane]. stearoyl-CoA desaturase (n-C18:0CoA -> n-C18:1CoA), ER membrane (No1), encoded by G0VEB5_NAUCC.
- oleoyl-CoA + AMP + diphosphate -> CoA + ATP + oleate in the endoplasmic reticulum membrane. fatty-acid--CoA ligase (octadecenoate), ER membrane (reversible) (EC 6.2.1.3), encoded by Naumovozyma_castellii@Seq_2003 or G0VC53_NAUCC.
- CoA + ATP + oleate -> oleoyl-CoA + AMP + diphosphate in the endoplasmic reticulum membrane. fatty-acid--CoA ligase (octadecenoate), ER membrane (EC 6.2.1.3), encoded by Naumovozyma_castellii@Seq_2003 or G0VC53_NAUCC.
- H+ + NADPH + trans-icos-2-enoyl-CoA -> icosanoyl-CoA + NADP(+) in the endoplasmic reticulum membrane. trans-2-enoyl-CoA reductase (n-C20:0CoA) (EC 1.3.1.93), encoded by G0VK22_NAUCC.
- malonyl-CoA + H+ + icosanoyl-CoA -> pmet_r_2158 in the endoplasmic reticulum membrane. elongase II or III (3-oxodocosanoyl-CoA) (arm), encoded by NCAS0A02340 or NCAS0J01280 or G0VKE7_NAUCC or G0VAQ8_NAUCC.
- 3.8052e-05 prot_G0V5Q4 [cytoplasm] + pmet_r_2158 [endoplasmic reticulum membrane] -> CO2 [endoplasmic reticulum membrane] + CoA [endoplasmic reticulum membrane] + 3-oxodocosanoyl-CoA [endoplasmic reticulum membrane]. elongase II or III (3-oxodocosanoyl-CoA) (No1), encoded by NCAS0A02340.
- 3.8052e-05 prot_G0VKR9 [cytoplasm] + pmet_r_2158 [endoplasmic reticulum membrane] -> CO2 [endoplasmic reticulum membrane] + CoA [endoplasmic reticulum membrane] + 3-oxodocosanoyl-CoA [endoplasmic reticulum membrane]. elongase II or III (3-oxodocosanoyl-CoA) (No2), encoded by NCAS0J01280.
- 3.8052e-05 prot_G0VKE7 [cytoplasm] + pmet_r_2158 [endoplasmic reticulum membrane] -> CO2 [endoplasmic reticulum membrane] + CoA [endoplasmic reticulum membrane] + 3-oxodocosanoyl-CoA [endoplasmic reticulum membrane]. elongase II or III (3-oxodocosanoyl-CoA) (No3), encoded by G0VKE7_NAUCC.
- 3.8052e-05 prot_G0VAQ8 [cytoplasm] + pmet_r_2158 [endoplasmic reticulum membrane] -> CO2 [endoplasmic reticulum membrane] + CoA [endoplasmic reticulum membrane] + 3-oxodocosanoyl-CoA [endoplasmic reticulum membrane]. elongase II or III (3-oxodocosanoyl-CoA) (No4), encoded by G0VAQ8_NAUCC.
- H+ + NADPH + trans-docos-2-enoyl-CoA -> docosanoyl-CoA + NADP(+) in the endoplasmic reticulum membrane. trans-2-enoyl-CoA reductase (n-C22:0CoA) (EC 1.3.1.93), encoded by G0VK22_NAUCC.
- malonyl-CoA + H+ + docosanoyl-CoA -> pmet_r_2159 in the endoplasmic reticulum membrane. elongase II or III (3-oxotetracosanoyl-CoA) (arm), encoded by NCAS0A02340 or NCAS0J01280 or G0VKE7_NAUCC or G0VAQ8_NAUCC.
- 3.8052e-05 prot_G0V5Q4 [cytoplasm] + pmet_r_2159 [endoplasmic reticulum membrane] -> CO2 [endoplasmic reticulum membrane] + CoA [endoplasmic reticulum membrane] + 3-oxotetracosanoyl-CoA [endoplasmic reticulum membrane]. elongase II or III (3-oxotetracosanoyl-CoA) (No1), encoded by NCAS0A02340.
- 3.8052e-05 prot_G0VKR9 [cytoplasm] + pmet_r_2159 [endoplasmic reticulum membrane] -> CO2 [endoplasmic reticulum membrane] + CoA [endoplasmic reticulum membrane] + 3-oxotetracosanoyl-CoA [endoplasmic reticulum membrane]. elongase II or III (3-oxotetracosanoyl-CoA) (No2), encoded by NCAS0J01280.
- 3.8052e-05 prot_G0VKE7 [cytoplasm] + pmet_r_2159 [endoplasmic reticulum membrane] -> CO2 [endoplasmic reticulum membrane] + CoA [endoplasmic reticulum membrane] + 3-oxotetracosanoyl-CoA [endoplasmic reticulum membrane]. elongase II or III (3-oxotetracosanoyl-CoA) (No3), encoded by G0VKE7_NAUCC.
- 3.8052e-05 prot_G0VAQ8 [cytoplasm] + pmet_r_2159 [endoplasmic reticulum membrane] -> CO2 [endoplasmic reticulum membrane] + CoA [endoplasmic reticulum membrane] + 3-oxotetracosanoyl-CoA [endoplasmic reticulum membrane]. elongase II or III (3-oxotetracosanoyl-CoA) (No4), encoded by G0VAQ8_NAUCC.
- H+ + NADPH + trans-tetracos-2-enoyl-CoA -> tetracosanoyl-CoA + NADP(+) in the endoplasmic reticulum membrane. trans-2-enoyl-CoA reductase (n-C24:0CoA) (EC 1.3.1.93), encoded by G0VK22_NAUCC.
- malonyl-CoA + H+ + tetracosanoyl-CoA -> pmet_r_2160 in the endoplasmic reticulum membrane. elongase III (3-oxohexacosanoyl-CoA) (arm), encoded by NCAS0A02340 or NCAS0J01280 or G0VKE7_NAUCC.
- 3.8052e-05 prot_G0V5Q4 [cytoplasm] + pmet_r_2160 [endoplasmic reticulum membrane] -> CO2 [endoplasmic reticulum membrane] + CoA [endoplasmic reticulum membrane] + 3-oxohexacosanoyl-CoA [endoplasmic reticulum membrane]. elongase III (3-oxohexacosanoyl-CoA) (No1), encoded by NCAS0A02340.
- 3.8052e-05 prot_G0VKR9 [cytoplasm] + pmet_r_2160 [endoplasmic reticulum membrane] -> CO2 [endoplasmic reticulum membrane] + CoA [endoplasmic reticulum membrane] + 3-oxohexacosanoyl-CoA [endoplasmic reticulum membrane]. elongase III (3-oxohexacosanoyl-CoA) (No2), encoded by NCAS0J01280.
- 3.8052e-05 prot_G0VKE7 [cytoplasm] + pmet_r_2160 [endoplasmic reticulum membrane] -> CO2 [endoplasmic reticulum membrane] + CoA [endoplasmic reticulum membrane] + 3-oxohexacosanoyl-CoA [endoplasmic reticulum membrane]. elongase III (3-oxohexacosanoyl-CoA) (No3), encoded by G0VKE7_NAUCC.
- H+ + NADPH + trans-hexacos-2-enoyl-CoA -> NADP(+) + hexacosanoyl-CoA in the endoplasmic reticulum membrane. trans-2-enoyl-CoA reductase (n-C26:0CoA) (EC 1.3.1.93), encoded by G0VK22_NAUCC.
- CoA + ATP + laurate -> lauroyl-CoA + AMP + diphosphate in the endoplasmic reticulum membrane. fatty-acid--CoA ligase (dodecanoate), ER membrane (EC 6.2.1.3), encoded by Naumovozyma_castellii@Seq_2003 or G0VC53_NAUCC.
- lauroyl-CoA + AMP + diphosphate -> CoA + ATP + laurate in the endoplasmic reticulum membrane. fatty-acid--CoA ligase (dodecanoate), ER membrane (reversible) (EC 6.2.1.3), encoded by Naumovozyma_castellii@Seq_2003 or G0VC53_NAUCC.
- CoA + ATP + laurate -> diphosphate + AMP + lauroyl-CoA in the lipid particle. fatty-acid--CoA ligase (dodecanoate), lipid particle (EC 6.2.1.3), encoded by Naumovozyma_castellii@Seq_2003 or G0VC53_NAUCC.
- diphosphate + AMP + lauroyl-CoA -> CoA + ATP + laurate in the lipid particle. fatty-acid--CoA ligase (dodecanoate), lipid particle (reversible) (EC 6.2.1.3), encoded by Naumovozyma_castellii@Seq_2003 or G0VC53_NAUCC.
- CoA + ATP + myristate -> diphosphate + AMP + myristoyl-CoA in the lipid particle. fatty-acid--CoA ligase (tetradecanoate), lipid particle (EC 6.2.1.3), encoded by Naumovozyma_castellii@Seq_2003 or G0VC53_NAUCC.
- diphosphate + AMP + myristoyl-CoA -> CoA + ATP + myristate in the lipid particle. fatty-acid--CoA ligase (tetradecanoate), lipid particle (reversible) (EC 6.2.1.3), encoded by Naumovozyma_castellii@Seq_2003 or G0VC53_NAUCC.
- CoA + ATP + palmitate -> diphosphate + AMP + palmitoyl-CoA in the lipid particle. fatty-acid--CoA ligase (hexadecanoate), lipid particle (EC 6.2.1.3), encoded by Naumovozyma_castellii@Seq_2003 or G0VC53_NAUCC.
- diphosphate + AMP + palmitoyl-CoA -> CoA + ATP + palmitate in the lipid particle. fatty-acid--CoA ligase (hexadecanoate), lipid particle (reversible) (EC 6.2.1.3), encoded by Naumovozyma_castellii@Seq_2003 or G0VC53_NAUCC.
- CoA + ATP + palmitoleate -> diphosphate + AMP + palmitoleoyl-CoA(4-) in the lipid particle. fatty-acid--CoA ligase (hexadecenoate), lipid particle (EC 6.2.1.3), encoded by Naumovozyma_castellii@Seq_2003 or G0VC53_NAUCC.
- diphosphate + AMP + palmitoleoyl-CoA(4-) -> CoA + ATP + palmitoleate in the lipid particle. fatty-acid--CoA ligase (hexadecenoate), lipid particle (reversible) (EC 6.2.1.3), encoded by Naumovozyma_castellii@Seq_2003 or G0VC53_NAUCC.
- CoA + ATP + stearate -> diphosphate + AMP + stearoyl-CoA in the lipid particle. fatty-acid--CoA ligase (octadecanoate), lipid particle (EC 6.2.1.3), encoded by Naumovozyma_castellii@Seq_2003 or G0VC53_NAUCC.
- diphosphate + AMP + stearoyl-CoA -> CoA + ATP + stearate in the lipid particle. fatty-acid--CoA ligase (octadecanoate), lipid particle (reversible) (EC 6.2.1.3), encoded by Naumovozyma_castellii@Seq_2003 or G0VC53_NAUCC.
- CoA + ATP + oleate -> diphosphate + AMP + oleoyl-CoA in the lipid particle. fatty-acid--CoA ligase (octadecenoate), lipid particle (EC 6.2.1.3), encoded by Naumovozyma_castellii@Seq_2003 or G0VC53_NAUCC.
- diphosphate + AMP + oleoyl-CoA -> CoA + ATP + oleate in the lipid particle. fatty-acid--CoA ligase (octadecenoate), lipid particle (reversible) (EC 6.2.1.3), encoded by Naumovozyma_castellii@Seq_2003 or G0VC53_NAUCC.
- ATP + CoA + palmitoleate -> AMP + diphosphate + palmitoleoyl-CoA(4-) in the peroxisome. fatty-acid--CoA ligase (hexadecenoate), peroxisome (EC 6.2.1.3), encoded by G0VFK7_NAUCC.
- oxygen + palmitoleoyl-CoA(4-) -> hydrogen peroxide + trans-2,cis-9-hexadecadienoyl-CoA in the peroxisome. acyl-CoA oxidase (palmitoleoyl-CoA) (EC 1.3.3.6), encoded by G0VF68_NAUCC.
- AMP + diphosphate + palmitoleoyl-CoA(4-) -> ATP + CoA + palmitoleate in the peroxisome. fatty-acid--CoA ligase (hexadecenoate), peroxisome (reversible) (EC 6.2.1.3), encoded by G0VFK7_NAUCC.
- ATP + CoA + oleate -> AMP + diphosphate + oleoyl-CoA in the peroxisome. fatty-acid--CoA ligase (octadecenoate), peroxisome (EC 6.2.1.3), encoded by G0VFK7_NAUCC.
- oleoyl-CoA + oxygen -> hydrogen peroxide + trans-2,cis-9-octadecadienoyl-CoA in the peroxisome. acyl-CoA oxidase (oleoyl-CoA) (EC 1.3.3.6), encoded by G0VF68_NAUCC.
- AMP + diphosphate + oleoyl-CoA -> ATP + CoA + oleate in the peroxisome. fatty-acid--CoA ligase (octadecenoate), peroxisome (reversible) (EC 6.2.1.3), encoded by G0VFK7_NAUCC.
- ATP + CoA + arachidate -> AMP + diphosphate + icosanoyl-CoA in the cell envelope. fatty-acid--CoA ligase (arachidate), cell envelope (EC 6.2.1.3), encoded by Naumovozyma_castellii@Seq_2003 or G0VC53_NAUCC.
- AMP + diphosphate + icosanoyl-CoA -> ATP + CoA + arachidate in the cell envelope. fatty-acid--CoA ligase (arachidate), cell envelope (reversible) (EC 6.2.1.3), encoded by Naumovozyma_castellii@Seq_2003 or G0VC53_NAUCC.
- ATP + CoA + behenate -> AMP + diphosphate + docosanoyl-CoA in the cell envelope. fatty-acid--CoA ligase (behenate), cell envelope (EC 6.2.1.3), encoded by Naumovozyma_castellii@Seq_2003 or G0VC53_NAUCC.
- AMP + diphosphate + docosanoyl-CoA -> ATP + CoA + behenate in the cell envelope. fatty-acid--CoA ligase (behenate), cell envelope (reversible) (EC 6.2.1.3), encoded by Naumovozyma_castellii@Seq_2003 or G0VC53_NAUCC.
- ATP + CoA + lignoceric acid -> AMP + diphosphate + tetracosanoyl-CoA in the cell envelope. fatty-acid--CoA ligase (lignoceric acid), cell envelope (EC 6.2.1.3), encoded by Naumovozyma_castellii@Seq_2003 or G0VC53_NAUCC.
- AMP + diphosphate + tetracosanoyl-CoA -> ATP + CoA + lignoceric acid in the cell envelope. fatty-acid--CoA ligase (lignoceric acid), cell envelope (reversible) (EC 6.2.1.3), encoded by Naumovozyma_castellii@Seq_2003 or G0VC53_NAUCC.
- ATP + CoA + cerotic acid -> AMP + diphosphate + hexacosanoyl-CoA in the cell envelope. fatty-acid--CoA ligase (cerotic acid), cell envelope (EC 6.2.1.3), encoded by Naumovozyma_castellii@Seq_2003 or G0VC53_NAUCC.
- AMP + diphosphate + hexacosanoyl-CoA -> ATP + CoA + cerotic acid in the cell envelope. fatty-acid--CoA ligase (cerotic acid), cell envelope (reversible) (EC 6.2.1.3), encoded by Naumovozyma_castellii@Seq_2003 or G0VC53_NAUCC.
- (S)-3-hydroxytetradecanoyl-CoA [endoplasmic reticulum membrane] + 1.382e-10 prot_G0V7Q9 [cytoplasm] -> H2O [endoplasmic reticulum membrane] + trans-tetradec-2-enoyl-CoA [endoplasmic reticulum membrane]. B-hydroxyacyl-CoA dehydratase (trans-tetradec-2-enoyl-CoA) (No1), encoded by G0V7Q9_NAUCC.
- H2O [endoplasmic reticulum membrane] + trans-tetradec-2-enoyl-CoA [endoplasmic reticulum membrane] + 1.382e-10 prot_G0V7Q9 [cytoplasm] -> (S)-3-hydroxytetradecanoyl-CoA [endoplasmic reticulum membrane]. B-hydroxyacyl-CoA dehydratase (trans-tetradec-2-enoyl-CoA) (reversible) (No1), encoded by G0V7Q9_NAUCC.
- (S)-3-hydroxypalmitoyl-CoA [endoplasmic reticulum membrane] + 1.382e-10 prot_G0V7Q9 [cytoplasm] -> H2O [endoplasmic reticulum membrane] + trans-hexadec-2-enoyl-CoA [endoplasmic reticulum membrane]. B-hydroxyacyl-CoA dehydratase (trans-hexadec-2-enoyl-CoA) (No1), encoded by G0V7Q9_NAUCC.
- H2O [endoplasmic reticulum membrane] + trans-hexadec-2-enoyl-CoA [endoplasmic reticulum membrane] + 1.382e-10 prot_G0V7Q9 [cytoplasm] -> (S)-3-hydroxypalmitoyl-CoA [endoplasmic reticulum membrane]. B-hydroxyacyl-CoA dehydratase (trans-hexadec-2-enoyl-CoA) (reversible) (No1), encoded by G0V7Q9_NAUCC.
- 3-hydroxyoctadecanoyl-CoA [endoplasmic reticulum membrane] + 1.382e-10 prot_G0V7Q9 [cytoplasm] -> H2O [endoplasmic reticulum membrane] + trans-octadec-2-enoyl-CoA [endoplasmic reticulum membrane]. B-hydroxyacyl-CoA dehydratase (trans-octadec-2-enoyl-CoA) (No1), encoded by G0V7Q9_NAUCC.
- H2O [endoplasmic reticulum membrane] + trans-octadec-2-enoyl-CoA [endoplasmic reticulum membrane] + 1.382e-10 prot_G0V7Q9 [cytoplasm] -> 3-hydroxyoctadecanoyl-CoA [endoplasmic reticulum membrane]. B-hydroxyacyl-CoA dehydratase (trans-octadec-2-enoyl-CoA) (reversible) (No1), encoded by G0V7Q9_NAUCC.
- 3-hydroxyicosanoyl-CoA [endoplasmic reticulum membrane] + 1.382e-10 prot_G0V7Q9 [cytoplasm] -> H2O [endoplasmic reticulum membrane] + trans-icos-2-enoyl-CoA [endoplasmic reticulum membrane]. B-hydroxyacyl-CoA dehydratase (trans-icos-2-enoyl-CoA) (No1), encoded by G0V7Q9_NAUCC.
- H2O [endoplasmic reticulum membrane] + trans-icos-2-enoyl-CoA [endoplasmic reticulum membrane] + 1.382e-10 prot_G0V7Q9 [cytoplasm] -> 3-hydroxyicosanoyl-CoA [endoplasmic reticulum membrane]. B-hydroxyacyl-CoA dehydratase (trans-icos-2-enoyl-CoA) (reversible) (No1), encoded by G0V7Q9_NAUCC.
- 3-hydroxydocosanoyl-CoA [endoplasmic reticulum membrane] + 1.382e-10 prot_G0V7Q9 [cytoplasm] -> H2O [endoplasmic reticulum membrane] + trans-docos-2-enoyl-CoA [endoplasmic reticulum membrane]. B-hydroxyacyl-CoA dehydratase (trans-docos-2-enoyl-CoA) (No1), encoded by G0V7Q9_NAUCC.
- H2O [endoplasmic reticulum membrane] + trans-docos-2-enoyl-CoA [endoplasmic reticulum membrane] + 1.382e-10 prot_G0V7Q9 [cytoplasm] -> 3-hydroxydocosanoyl-CoA [endoplasmic reticulum membrane]. B-hydroxyacyl-CoA dehydratase (trans-docos-2-enoyl-CoA) (reversible) (No1), encoded by G0V7Q9_NAUCC.
- 3-hydroxytetracosanoyl-CoA [endoplasmic reticulum membrane] + 1.382e-10 prot_G0V7Q9 [cytoplasm] -> H2O [endoplasmic reticulum membrane] + trans-tetracos-2-enoyl-CoA [endoplasmic reticulum membrane]. B-hydroxyacyl-CoA dehydratase (trans-tetracos-2-enoyl-CoA) (No1), encoded by G0V7Q9_NAUCC.
- H2O [endoplasmic reticulum membrane] + trans-tetracos-2-enoyl-CoA [endoplasmic reticulum membrane] + 1.382e-10 prot_G0V7Q9 [cytoplasm] -> 3-hydroxytetracosanoyl-CoA [endoplasmic reticulum membrane]. B-hydroxyacyl-CoA dehydratase (trans-tetracos-2-enoyl-CoA) (reversible) (No1), encoded by G0V7Q9_NAUCC.
- (S)-3-hydroxyhexacosanoyl-CoA [endoplasmic reticulum membrane] + 1.382e-10 prot_G0V7Q9 [cytoplasm] -> H2O [endoplasmic reticulum membrane] + trans-hexacos-2-enoyl-CoA [endoplasmic reticulum membrane]. B-hydroxyacyl-CoA dehydratase (trans-hexacos-2-enoyl-CoA) (No1), encoded by G0V7Q9_NAUCC.
- H2O [endoplasmic reticulum membrane] + trans-hexacos-2-enoyl-CoA [endoplasmic reticulum membrane] + 1.382e-10 prot_G0V7Q9 [cytoplasm] -> (S)-3-hydroxyhexacosanoyl-CoA [endoplasmic reticulum membrane]. B-hydroxyacyl-CoA dehydratase (trans-hexacos-2-enoyl-CoA) (reversible) (No1), encoded by G0V7Q9_NAUCC.